Entner-Doudoroff pathway in Vannielia litorea

Class: Carbohydrate metabolism. Proteins placed by automatic annotation (unreviewed entries).

Member: phosphogluconate dehydratase (EC 4.2.1.12). Genes: edd (SAMN05444002_1638, A0A1N6FFY7)
  6-phospho-D-gluconate = 2-dehydro-3-deoxy-6-phospho-D-gluconate + H2O [RHEA:17277]
